Chorismate biosynthesis in [Emmonsia] crescens

Class: Metabolic intermediate biosynthesis. Proteins placed by automatic annotation (unreviewed entries).

Sub-pathway: chorismate from D-erythrose 4-phosphate and phosphoenolpyruvate
Step 1 of 7: 3-deoxy-7-phosphoheptulonate synthase (EC 2.5.1.54). Genes: GX50_05401 (A0A2B7ZG59)
  D-erythrose 4-phosphate + phosphoenolpyruvate + H2O = 7-phospho-2-dehydro-3-deoxy-D-arabino-heptonate + phosphate [RHEA:14717]
Step 6 of 7: 3-phosphoshikimate 1-carboxyvinyltransferase (EC 2.5.1.19); 3-dehydroquinate synthase (EC 4.2.3.4); 3-dehydroquinate dehydratase (EC 4.2.1.10); shikimate dehydrogenase (NADP(+)) (EC 1.1.1.25); shikimate kinase (EC 2.7.1.71). Genes: GX50_00088 (A0A2B7ZTU1)
  3-phosphoshikimate + phosphoenolpyruvate = 5-O-(1-carboxyvinyl)-3-phosphoshikimate + phosphate [RHEA:21256]
  7-phospho-2-dehydro-3-deoxy-D-arabino-heptonate = 3-dehydroquinate + phosphate [RHEA:21968]
  3-dehydroquinate = 3-dehydroshikimate + H2O [RHEA:21096]
  shikimate + NADP(+) = 3-dehydroshikimate + NADPH + H(+) [RHEA:17737]
  shikimate + ATP = 3-phosphoshikimate + ADP + H(+) [RHEA:13121]
Step 7 of 7: chorismate synthase (EC 4.2.3.5). Genes: GX50_05709 (A0A2B7ZFD8)
  5-O-(1-carboxyvinyl)-3-phosphoshikimate = chorismate + phosphate [RHEA:21020]
